Nitrospiraceae bacterium isolate NOB01 (Dengtongchu/Genome-metabolic-model): PHAs Metabolism
Organism: Nitrospiraceae bacterium
6 reactions.
The model file names no subsystems; reactions are grouped by the subsystem or pathway that their identifiers have in BiGG, VMH, KEGG or MetaCyc, so a group may be only a fragment of its pathway.

1. 3 Hydroxyacyl ACPCoA Transacylase (3HAACOAT80)
   (R)-3-Hydroxyoctanoyl-[acyl-carrier protein] + CoA <=> Acyl carrier protein + (R)-Hydroxyoctanoyl-CoA  (cytosol)

2. 3R  3 Hydroxyacyl CoANADP oxidoreductase (RHACOAR80), EC 1.1.1.36
   3-Oxooctanoyl-CoA + H+ + NADPH <=> (R)-Hydroxyoctanoyl-CoA + NADP+  (cytosol)

3. 3 hydroxyacyl Coa dehydratase   3R  3 hydroxy 4 acetylthiobutanoyl CoA (RECOAH20)
   3 Hydroxy 4 acetylthiobutanyl CoA <=> 4 acetylthiobut 2 enoyl CoA + H2O  (cytosol)

4. R hydroxy acetylthio acyl CoA thioesterase  Acetylthio C40 (RHACOAET40)
   3 Hydroxy 4 acetylthiobutanyl CoA + H2O => 3 Hydroxy 4 acetylthiobutanoic acid + CoA + H+  (cytosol)

5. R  Hydroxyacyl CoANADP oxidoreductase (RHACOAR141d7)
   3 oxo 7Z tetradecenyl CoA + H+ + NADPH <=> (R)-3-hydroxy-cis-myristol-7-eoyl-CoA + NADP+  (cytosol)

6. 3 hydroxyacyl Coa dehydratase   3R  3 hydroxy  7Z  tetradecenyl CoA (RECOAH21)
   (R)-3-hydroxy-cis-myristol-7-eoyl-CoA <=> H2O + Trans cis tetradeca 2 7 dienoyl CoA  (cytosol)